Pathway: Biosynthesis of unsaturated fatty acids - Colwellia sp. PAMC 21821
KEGG pathway colw01040
Organism: Colwellia sp. PAMC 21821 (Prokaryotes > Bacteria > other Gammaproteobacteria > Colwellia)
Genes are placed on KEGG's reference pathway by orthology. The organism may not use every step.
Class: Metabolism > Lipid metabolism

## Reactions
Palmitoyl-CoA => Hexadecanoic acid. Palmitoyl-CoA + H2O <=> CoA + Hexadecanoic acid (R01274, EC 3.1.2.2, 3.1.2.20, 3.1.2.-). Catalysed by acyl-CoA thioesterase I: A3Q33_01485; acyl-CoA thioesterase II: A3Q33_07770.
Stearoyl-CoA => Oleoyl-CoA. Stearoyl-CoA + 2 Ferrocytochrome b5 + Oxygen + 2 H+ <=> Oleoyl-CoA + 2 Ferricytochrome b5 + 2 H2O (R02222, EC 1.14.19.1). Catalysed by stearoyl-CoA desaturase (Delta-9 desaturase): A3Q33_10905.
Palmitoyl-CoA => Palmitoleoyl-CoA. Palmitoyl-CoA + 2 Ferrocytochrome b5 + Oxygen + 2 H+ <=> Palmitoleoyl-CoA + 2 Ferricytochrome b5 + 2 H2O (R12173, EC 1.14.19.1). Catalysed by stearoyl-CoA desaturase (Delta-9 desaturase): A3Q33_10905.
